Organism: Allium sativum
Source: MapMan bin assignment (PLAZA 5.0)

Genes assigned to this bin (1):
- Asa1G01212

MapMan bin: Protein biosynthesis > ribosome biogenesis > small ribosomal subunit (SSU) > SSU proteome > component RPS28
Identifier: 17.1.3.1.30
Parent bin: Protein biosynthesis > ribosome biogenesis > small ribosomal subunit (SSU) > SSU proteome
